Organism: Mycobacterium simiae. Proteins placed by automatic annotation (unreviewed entries).

Sub-pathway: 2-amino-4-hydroxy-6-hydroxymethyl-7,8-dihydropteridine diphosphate from 7,8-dihydroneopterin triphosphate
Step 3 of 4: dihydroneopterin aldolase (EC 4.1.2.25); 7,8-dihydroneopterin oxygenase (EC 1.13.11.81). Genes: B5M45_26160 (A0A1X0XPT5), folB (F0Q45_18120, A0A5B1BNQ9)
  7,8-dihydroneopterin = 6-hydroxymethyl-7,8-dihydropterin + glycolaldehyde [RHEA:10540]
  7,8-dihydroneopterin + O2 = 7,8-dihydroxanthopterin + glycolaldehyde + formate + H(+) [RHEA:45332]
Step 4 of 4: 2-amino-4-hydroxy-6-hydroxymethyldihydropteridine diphosphokinase (EC 2.7.6.3). Genes: B5M45_26155 (A0A1X0XPU4), folK (F0Q45_18125, A0A5B1BM00)
  6-hydroxymethyl-7,8-dihydropterin + ATP = (7,8-dihydropterin-6-yl)methyl diphosphate + AMP + H(+) [RHEA:11412]

Sub-pathway: 7,8-dihydrofolate from 2-amino-4-hydroxy-6-hydroxymethyl-7,8-dihydropteridine diphosphate and 4-aminobenzoate
Step 1 of 2: dihydropteroate synthase (EC 2.5.1.15). Genes: folP (F0Q45_18115, A0A5B1BNB0)
  (7,8-dihydropterin-6-yl)methyl diphosphate + 4-aminobenzoate = 7,8-dihydropteroate + diphosphate [RHEA:19949]

Sub-pathway: 5,6,7,8-tetrahydrofolate from 7,8-dihydrofolate
Step 1 of 1: dihydrofolate reductase (EC 1.5.1.3). Genes: B5M45_22310 (A0A1X0XWR5), F0Q45_15825 (A0A5B1BLL2)
  (6S)-5,6,7,8-tetrahydrofolate + NADP(+) = 7,8-dihydrofolate + NADPH + H(+) [RHEA:15009]

Not placed at a step:
Other members. Genes: B5M45_05205 (A0A1X0YDL2), folP (F0Q45_09025, A0A5B1BR77)

Pathway: tetrahydrofolate biosynthesis (cofactor biosynthesis) in Mycobacterium simiae.
